IMP biosynthesis via salvage pathway in Nonomuraea mesophila

Class: Purine metabolism. Proteins placed by automatic annotation (unreviewed entries).

Sub-pathway: IMP from hypoxanthine
Step 1 of 1: hypoxanthine phosphoribosyltransferase (EC 2.4.2.8). Genes: hpt (E1295_28145, A0A4R5F509)
  GMP + diphosphate = guanine + 5-phospho-alpha-D-ribose 1-diphosphate [RHEA:25424]
  IMP + diphosphate = hypoxanthine + 5-phospho-alpha-D-ribose 1-diphosphate [RHEA:17973]
